Molybdopterin biosynthesis in Agrilus planipennis

Class: Cofactor biosynthesis. Proteins placed by automatic annotation (unreviewed entries).

Member: molybdopterin synthase (EC 2.8.1.12). Genes: LOC112905376 (A0A7F5RBV9)
  2 [molybdopterin-synthase sulfur-carrier protein]-C-terminal-Gly-aminoethanethioate + cyclic pyranopterin phosphate + H2O = molybdopterin + 2 [molybdopterin-synthase sulfur-carrier protein]-C-terminal Gly-Gly + 2 H(+) [RHEA:26333]
Member: molybdopterin molybdotransferase (EC 2.10.1.1); molybdopterin adenylyltransferase (EC 2.7.7.75). Genes: LOC108740224 (A0A7F5QX60)
  adenylyl-molybdopterin + molybdate = Mo-molybdopterin + AMP + H(+) [RHEA:35047]
  molybdopterin + ATP + H(+) = adenylyl-molybdopterin + diphosphate [RHEA:31331]
Member: cyclic pyranopterin monophosphate synthase (EC 4.6.1.17). Genes: LOC108736023 (A0A1W4WIM8)
  (8S)-3',8-cyclo-7,8-dihydroguanosine 5'-triphosphate = cyclic pyranopterin phosphate + diphosphate [RHEA:49580]
Member: cyclic pyranopterin monophosphate synthase (EC 4.6.1.17); GTP 3',8-cyclase (EC 4.1.99.22). Genes: LOC108736023 (A0A1W4WIL9)
  (8S)-3',8-cyclo-7,8-dihydroguanosine 5'-triphosphate = cyclic pyranopterin phosphate + diphosphate [RHEA:49580]
  GTP + AH2 + S-adenosyl-L-methionine = (8S)-3',8-cyclo-7,8-dihydroguanosine 5'-triphosphate + 5'-deoxyadenosine + L-methionine + A + H(+) [RHEA:49576]
